Organism: Neolewinella agarilytica. Proteins placed by automatic annotation (unreviewed entries).

Member: N-acetylmuramic acid 6-phosphate etherase (EC 4.2.1.126). Genes: murQ (SAMN05444359_106148, A0A1H9DVM9)
  N-acetyl-D-muramate 6-phosphate + H2O = N-acetyl-D-glucosamine 6-phosphate + (R)-lactate [RHEA:26410]

Pathway: N-acetylmuramate degradation (amino-sugar metabolism) in Neolewinella agarilytica.
